5-phospho-alpha-D-ribose 1-diphosphate biosynthesis in Castor canadensis

Class: Metabolic intermediate biosynthesis. Proteins placed by automatic annotation (unreviewed entries).

Sub-pathway: 5-phospho-alpha-D-ribose 1-diphosphate from D-ribose 5-phosphate (route I)
Step 1 of 1: ribose-phosphate diphosphokinase (EC 2.7.6.1). Genes: Prps1 (A0A250XYF4), Prps1l1 (A0A8B7WEJ4)
  D-ribose 5-phosphate + ATP = 5-phospho-alpha-D-ribose 1-diphosphate + AMP + H(+) [RHEA:15609]
